Pathway: Citrate cycle (TCA cycle) - Neoundibacterium piscinae
KEGG pathway upi00020
Organism: Neoundibacterium piscinae (Prokaryotes > Bacteria > Betaproteobacteria > Neoundibacterium)
Genes are placed on KEGG's reference pathway by orthology. The organism may not use every step.
Class: Metabolism > Carbohydrate metabolism

## Citrate cycle (TCA cycle, Krebs cycle) (module M00009, complete in this genome)
1) Acetyl-CoA + Oxaloacetate <=> Citrate. Citrate + CoA <=> Acetyl-CoA + H2O + Oxaloacetate (R00351, EC 2.3.3.1, 2.3.3.5). Catalysed by citrate synthase: gltA (EJG51_001810); 2-methylcitrate synthase: prpC (EJG51_007030).
2) Citrate <=> Isocitrate. Citrate <=> cis-Aconitate + H2O (R01325, EC 4.2.1.3). Catalysed by aconitate hydratase 2 / 2-methylisocitrate dehydratase: acnB (EJG51_010855). Then: Isocitrate <=> cis-Aconitate + H2O (R01900, EC 4.2.1.3). Catalysed by aconitate hydratase 2 / 2-methylisocitrate dehydratase: acnB. Alternatively: Citrate <=> Isocitrate (R01324, EC 4.2.1.3). Catalysed by aconitate hydratase 2 / 2-methylisocitrate dehydratase: acnB.
3) Isocitrate => 2-Oxoglutarate. Isocitrate + NADP+ <=> Oxalosuccinate + NADPH + H+ (R01899, EC 1.1.1.42). Catalysed by isocitrate dehydrogenase: icd (EJG51_001110). Then: Oxalosuccinate <=> 2-Oxoglutarate + CO2 (R00268, EC 1.1.1.42). Catalysed by isocitrate dehydrogenase: icd. Alternatively: Isocitrate + NADP+ <=> 2-Oxoglutarate + CO2 + NADPH + H+ (R00267, EC 1.1.1.42). Catalysed by isocitrate dehydrogenase: icd.
4) 2-Oxoglutarate + Enzyme N6-(lipoyl)lysine => [Dihydrolipoyllysine-residue succinyltransferase] S-succinyldihydrolipoyllysine. 2-Oxoglutarate + Thiamin diphosphate <=> 3-Carboxy-1-hydroxypropyl-ThPP + CO2 (R00621, EC 1.2.4.2). Catalysed by 2-oxoglutarate dehydrogenase E1 component: EJG51_001815. Then: 3-Carboxy-1-hydroxypropyl-ThPP + Enzyme N6-(lipoyl)lysine <=> [Dihydrolipoyllysine-residue succinyltransferase] S-succinyldihydrolipoyllysine + Thiamin diphosphate (R03316, EC 1.2.4.2). Catalysed by 2-oxoglutarate dehydrogenase E1 component: EJG51_001815. Alternatively: 2-Oxoglutarate + Enzyme N6-(lipoyl)lysine <=> [Dihydrolipoyllysine-residue succinyltransferase] S-succinyldihydrolipoyllysine + CO2 (R01700, EC 1.2.4.2). Catalysed by 2-oxoglutarate dehydrogenase E1 component: EJG51_001815.
5) [Dihydrolipoyllysine-residue succinyltransferase] S-succinyldihydrolipoyllysine <=> Succinyl-CoA + Enzyme N6-(dihydrolipoyl)lysine. Succinyl-CoA + Enzyme N6-(dihydrolipoyl)lysine <=> CoA + [Dihydrolipoyllysine-residue succinyltransferase] S-succinyldihydrolipoyllysine (R02570, EC 2.3.1.61). Catalysed by 2-oxoglutarate dehydrogenase E2 component (dihydrolipoamide succinyltransferase): odhB (EJG51_001820).
6) Enzyme N6-(dihydrolipoyl)lysine <=> Enzyme N6-(lipoyl)lysine. Enzyme N6-(dihydrolipoyl)lysine + NAD+ <=> Enzyme N6-(lipoyl)lysine + NADH + H+ (R07618, EC 1.8.1.4). Catalysed by dihydrolipoyl dehydrogenase: lpdA (EJG51_001830), lpdA (EJG51_005185).
7) Succinyl-CoA <=> Succinate. ATP + Succinate + CoA <=> ADP + Orthophosphate + Succinyl-CoA (R00405, EC 6.2.1.5). Catalysed by succinyl-CoA synthetase alpha subunit: sucD (EJG51_006490); succinyl-CoA synthetase beta subunit: sucC (EJG51_006495).
8) Succinate <=> Fumarate. Quinone + Succinate <=> Hydroquinone + Fumarate (R02164, EC 1.3.5.1). Catalysed by succinate dehydrogenase flavoprotein subunit: EJG51_001795; succinate dehydrogenase iron-sulfur subunit: EJG51_001800; succinate dehydrogenase cytochrome b subunit: sdhC (EJG51_001785); succinate dehydrogenase membrane anchor subunit: sdhD (EJG51_001790).
9) Fumarate <=> (S)-Malate. (S)-Malate <=> Fumarate + H2O (R01082, EC 4.2.1.2). Catalysed by fumarate hydratase, class I: EJG51_005795.
10) (S)-Malate <=> Oxaloacetate. (S)-Malate + NAD+ <=> Oxaloacetate + NADH + H+ (R00342, EC 1.1.1.37). Catalysed by malate dehydrogenase: EJG51_001775.

## Further reactions
- Pyruvate + Thiamin diphosphate => 2-(alpha-Hydroxyethyl)thiamine diphosphate. Pyruvate + Thiamin diphosphate <=> 2-(alpha-Hydroxyethyl)thiamine diphosphate + CO2 (R00014, EC 1.2.4.1). Catalysed by pyruvate dehydrogenase E1 component: aceE (EJG51_005195).
- 2-(alpha-Hydroxyethyl)thiamine diphosphate + Enzyme N6-(lipoyl)lysine <=> [Dihydrolipoyllysine-residue acetyltransferase] S-acetyldihydrolipoyllysine + Thiamin diphosphate (R03270, EC 1.2.4.1). Catalysed by pyruvate dehydrogenase E1 component: aceE.
- Oxaloacetate => Phosphoenolpyruvate. GTP + Oxaloacetate <=> GDP + Phosphoenolpyruvate + CO2 (R00431, EC 4.1.1.32). Catalysed by phosphoenolpyruvate carboxykinase (GTP): EJG51_012125.
- Oxaloacetate => Phosphoenolpyruvate. ITP + Oxaloacetate <=> IDP + Phosphoenolpyruvate + CO2 (R00726, EC 4.1.1.32). Catalysed by phosphoenolpyruvate carboxykinase (GTP): EJG51_012125.

## Modules complete in this genome
- Citrate cycle, first carbon oxidation, oxaloacetate => 2-oxoglutarate (M00010)
- Citrate cycle, second carbon oxidation, 2-oxoglutarate => oxaloacetate (M00011)
- Gluconeogenesis, oxaloacetate => fructose-6P (M00003)
- Citrate cycle (TCA cycle, Krebs cycle) (M00009)
- Methylcitrate cycle (M00982)
